S-adenosyl-L-methionine biosynthesis in Dietzia lutea

Class: Amino-acid biosynthesis. Proteins placed by automatic annotation (unreviewed entries).

Sub-pathway: S-adenosyl-L-methionine from L-methionine
Step 1 of 1: methionine adenosyltransferase (EC 2.5.1.6). Genes: metK (A6035_08190, A0A2S1R778)
  L-methionine + ATP + H2O = S-adenosyl-L-methionine + phosphate + diphosphate [RHEA:21080]
